Organism: Nocardioides perillae. Proteins placed by automatic annotation (unreviewed entries).

Member: trehalose-phosphatase (EC 3.1.3.12). Genes: BJ989_001140 (A0A7Y9ULY1)
  alpha,alpha-trehalose 6-phosphate + H2O = alpha,alpha-trehalose + phosphate [RHEA:23420]
Other members. Genes: BJ989_000684 (A0A7Y9RUW5)

Pathway: trehalose biosynthesis (glycan biosynthesis) in Nocardioides perillae.
